Clusters of the STRING functional association network
Organism: Rosa chinensis

Lipid A metabolic process, and DAHP synthetase I/KDSA: A0A2P6PGL8, A0A2P6PRV9, A0A2P6Q2Y6, A0A2P6Q424, A0A2P6Q860, A0A2P6QAL6, A0A2P6QAW8, A0A2P6RBE3, A0A2P6RK62, A0A2P6S1U1
Lipid A metabolic process: A0A2P6PGL8, A0A2P6Q2Y6, A0A2P6RBE3, A0A2P6RK62, A0A2P6S1U1
Mixed, incl. Eukaryotic translation initiation factor 3 subunit I, and Eukaryotic translation initiation factor 3 subunit G: A0A2P6PAK8, A0A2P6PI26, A0A2P6Q501, A0A2P6QJ63, A0A2P6RD24
Eukaryotic translation initiation factor 2B complex, and Eukaryotic translation initiation factor eIF2A: A0A2P6P3E7, A0A2P6PN10, A0A2P6PRJ8, A0A2P6Q8A2, A0A2P6QR96, A0A2P6QZC5, A0A2P6R0I2, A0A2P6RMN3, A0A2P6RMN4, A0A2P6RQ63, A0A2P6RQC0, A0A2P6RT32, A0A2P6RT61, A0A2P6RUA0, A0A2P6RUK8, A0A2P6RZ07, A0A2P6RZ88, A0A2P6S3A7, A0A2P6S6Z9, A0A2P6S954, A0A2P6S9C6, A0A2P6S9E4, A0A2P6SJL2, A0A2P6SN86
Eukaryotic translation initiation factor 2B complex: A0A2P6P3E7, A0A2P6PN10, A0A2P6PRJ8, A0A2P6QR96, A0A2P6QZC5, A0A2P6R0I2, A0A2P6RQ63, A0A2P6RT32, A0A2P6RUA0, A0A2P6RUK8, A0A2P6RZ88, A0A2P6S3A7, A0A2P6S6Z9, A0A2P6S954, A0A2P6S9C6, A0A2P6SN86
Eukaryotic translation initiation factor 2B complex: A0A2P6P3E7, A0A2P6PN10, A0A2P6PRJ8, A0A2P6QR96, A0A2P6R0I2, A0A2P6RT32, A0A2P6RUK8, A0A2P6RZ88, A0A2P6S3A7, A0A2P6S954
Initiation factor 2B-related, and Translation initiation factor eIF-2B subunit epsilon, W2 domain: A0A2P6QR96, A0A2P6R0I2, A0A2P6RT32, A0A2P6RZ88, A0A2P6S3A7
Mixed, incl. Eukaryotic translation initiation factor eIF2A, and Regulation of translational initiation in response to stress: A0A2P6Q8A2, A0A2P6RMN3, A0A2P6RMN4, A0A2P6RT61, A0A2P6SJL2
Amino acid permease, and Neutral amino acid transmembrane transporter activity: A0A2P6P4D0, A0A2P6P861, A0A2P6P907, A0A2P6PB16, A0A2P6PEH7, A0A2P6PFW0, A0A2P6PIR1, A0A2P6PIU8, A0A2P6PL91, A0A2P6PMD6, A0A2P6PSY5, A0A2P6Q602, A0A2P6Q611, A0A2P6Q612, A0A2P6Q616, A0A2P6Q7I0, A0A2P6Q993, A0A2P6Q9A9, A0A2P6QCG6, A0A2P6QNE8, A0A2P6QNF0, A0A2P6R1L8, A0A2P6RHE7, A0A2P6RHF6, A0A2P6RHH7, A0A2P6RS18, A0A2P6RST6, A0A2P6S1L8, A0A2P6S7Q3, A0A2P6SBN0, A0A2P6SCW9, A0A2P6SF97, A0A2P6SII5
Amino acid permease, and Alpha-amylase activity: A0A2P6P861, A0A2P6P907, A0A2P6PB16, A0A2P6PEH7, A0A2P6PIR1, A0A2P6PIU8, A0A2P6PL91, A0A2P6PMD6, A0A2P6PSY5, A0A2P6Q602, A0A2P6Q611, A0A2P6Q612, A0A2P6Q616, A0A2P6Q7I0, A0A2P6Q993, A0A2P6Q9A9, A0A2P6QCG6, A0A2P6QNE8, A0A2P6QNF0, A0A2P6RHE7, A0A2P6RHF6, A0A2P6RHH7, A0A2P6RS18, A0A2P6RST6, A0A2P6S7Q3, A0A2P6SBN0, A0A2P6SCW9, A0A2P6SII5
Amino acid/polyamine transporter I, and Alpha-amylase activity: A0A2P6P907, A0A2P6PB16, A0A2P6PEH7, A0A2P6PIR1, A0A2P6PL91, A0A2P6PMD6, A0A2P6PSY5, A0A2P6Q612, A0A2P6Q7I0, A0A2P6Q993, A0A2P6Q9A9, A0A2P6QCG6, A0A2P6QNE8, A0A2P6QNF0, A0A2P6RHE7, A0A2P6RHF6, A0A2P6RHH7, A0A2P6RS18, A0A2P6S7Q3, A0A2P6SBN0, A0A2P6SCW9, A0A2P6SII5
Amino acid/polyamine transporter I, and Alpha-amylase activity: A0A2P6P907, A0A2P6PB16, A0A2P6PEH7, A0A2P6PIR1, A0A2P6PSY5, A0A2P6Q612, A0A2P6Q7I0, A0A2P6Q993, A0A2P6Q9A9, A0A2P6QNE8, A0A2P6QNF0, A0A2P6RHE7, A0A2P6RHF6, A0A2P6RHH7, A0A2P6SCW9, A0A2P6SII5
Amino acid/polyamine transporter I: A0A2P6P907, A0A2P6PB16, A0A2P6PSY5, A0A2P6Q7I0, A0A2P6Q993, A0A2P6Q9A9, A0A2P6QNE8, A0A2P6QNF0, A0A2P6RHE7, A0A2P6RHF6, A0A2P6RHH7
Amino acid/polyamine transporter I: A0A2P6PSY5, A0A2P6Q7I0, A0A2P6Q9A9, A0A2P6QNE8, A0A2P6RHE7, A0A2P6RHH7
Alpha-amylase activity, and Polyamine transporter RMV1-like: A0A2P6PEH7, A0A2P6PIR1, A0A2P6Q612, A0A2P6SCW9, A0A2P6SII5
Mixed, incl. Prolyl 4-hydroxylase, and TRAM, LAG1 and CLN8 homology domains.: A0A2P6P2G9, A0A2P6PB35, A0A2P6PJH8, A0A2P6PJY9, A0A2P6PL66, A0A2P6PTF1, A0A2P6PTQ0, A0A2P6PZA9, A0A2P6Q737, A0A2P6Q8S9, A0A2P6QDN6, A0A2P6QG70, A0A2P6QL41, A0A2P6QNM6, A0A2P6QPB2, A0A2P6QV32, A0A2P6QWB2, A0A2P6QXW2, A0A2P6R0V5, A0A2P6R0Y6, A0A2P6R3D2, A0A2P6R707, A0A2P6R9T9, A0A2P6REH9, A0A2P6RGN7, A0A2P6RID0, A0A2P6RLM0, A0A2P6RNX9, A0A2P6RT26, A0A2P6S0I0, A0A2P6S3G3, A0A2P6S4V8, A0A2P6S4X6, A0A2P6SC79, A0A2P6SN87
Mixed, incl. Prolyl 4-hydroxylase, and Proline catabolic process: A0A2P6P2G9, A0A2P6PJH8, A0A2P6PJY9, A0A2P6PL66, A0A2P6PTQ0, A0A2P6PZA9, A0A2P6QV32, A0A2P6QXW2, A0A2P6R0Y6, A0A2P6R707, A0A2P6RGN7, A0A2P6RLM0, A0A2P6RNX9, A0A2P6RT26, A0A2P6S3G3, A0A2P6S4V8, A0A2P6SC79, A0A2P6SN87
Prolyl 4-hydroxylase, and Proline catabolic process: A0A2P6P2G9, A0A2P6PJH8, A0A2P6PL66, A0A2P6PZA9, A0A2P6QV32, A0A2P6QXW2, A0A2P6RLM0, A0A2P6RNX9, A0A2P6S3G3, A0A2P6S4V8, A0A2P6SC79
Mixed, incl. Proline catabolic process, and Peptidase S33: A0A2P6P2G9, A0A2P6PJH8, A0A2P6PZA9, A0A2P6QV32, A0A2P6S3G3, A0A2P6SC79
PAC motif, and Regulator of chromosome condensation (RCC1) repeat: A0A2P6PJY9, A0A2P6PTQ0, A0A2P6R0Y6, A0A2P6R707, A0A2P6RT26
Mixed, incl. TRAM, LAG1 and CLN8 homology domains., and Probable calcium-binding protein CML48/49/50: A0A2P6PB35, A0A2P6PTF1, A0A2P6Q737, A0A2P6Q8S9, A0A2P6QDN6, A0A2P6QG70, A0A2P6QL41, A0A2P6QNM6, A0A2P6QPB2, A0A2P6QWB2, A0A2P6R0V5, A0A2P6R3D2, A0A2P6R9T9, A0A2P6REH9, A0A2P6RID0, A0A2P6S0I0, A0A2P6S4X6
Probable calcium-binding protein CML48/49/50, and Calcium-dependent cysteine-type endopeptidase activity: A0A2P6PTF1, A0A2P6QDN6, A0A2P6QNM6, A0A2P6R3D2, A0A2P6REH9
Mixed, incl. TRAM, LAG1 and CLN8 homology domains., and Protein NO VEIN, C-terminal: A0A2P6PB35, A0A2P6Q737, A0A2P6Q8S9, A0A2P6QPB2, A0A2P6QWB2, A0A2P6RID0, A0A2P6S0I0, A0A2P6S4X6
Steroid biosynthesis, and Squalene-hopene cyclase N-terminal domain: A0A2P6P505, A0A2P6P7X3, A0A2P6PBT3, A0A2P6PJI4, A0A2P6PJM0, A0A2P6PJN2, A0A2P6PJN4, A0A2P6PJN6, A0A2P6PJP5, A0A2P6PJV3, A0A2P6PPV8, A0A2P6PWY3, A0A2P6PZD6, A0A2P6PZR6, A0A2P6Q128, A0A2P6QJ67, A0A2P6QNU8, A0A2P6QNW9, A0A2P6QP34, A0A2P6QRY8, A0A2P6QS04, A0A2P6QS05, A0A2P6QS06, A0A2P6QS28, A0A2P6QUG2, A0A2P6QVL4, A0A2P6QVL5, A0A2P6QVQ3, A0A2P6QXK5, A0A2P6QXL4, A0A2P6QY06, A0A2P6QZX5, A0A2P6R003, A0A2P6R4M8, A0A2P6RBH2, A0A2P6RPE0, A0A2P6RZE8, A0A2P6RZG5, A0A2P6RZH7, A0A2P6RZH9, A0A2P6RZI5, A0A2P6RZI7, A0A2P6RZP6, A0A2P6RZX1, A0A2P6RZY7, A0A2P6S7T9, A0A2P6SCW5, A0A2P6SCW6, A0A2P6SG34, A0A2P6SGT1, A0A2P6SGU2, A0A2P6SGU4, A0A2P6SGX2, A0A2P6SGY3, A0A2P6SQ08, A0A2P6SQ63, A0A2P6SQ70
Steroid biosynthesis, and Squalene-hopene cyclase N-terminal domain: A0A2P6P505, A0A2P6P7X3, A0A2P6PBT3, A0A2P6PJI4, A0A2P6PJM0, A0A2P6PJN2, A0A2P6PJN4, A0A2P6PJN6, A0A2P6PJP5, A0A2P6PJV3, A0A2P6PPV8, A0A2P6PWY3, A0A2P6PZD6, A0A2P6PZR6, A0A2P6Q128, A0A2P6QJ67, A0A2P6QNU8, A0A2P6QNW9, A0A2P6QP34, A0A2P6QRY8, A0A2P6QS05, A0A2P6QS06, A0A2P6QS28, A0A2P6QUG2, A0A2P6QVL4, A0A2P6QVL5, A0A2P6QVQ3, A0A2P6QXK5, A0A2P6QY06, A0A2P6QZX5, A0A2P6R003, A0A2P6R4M8, A0A2P6RBH2, A0A2P6RPE0, A0A2P6RZE8, A0A2P6RZG5, A0A2P6RZH7, A0A2P6RZH9, A0A2P6RZI5, A0A2P6RZI7, A0A2P6RZP6, A0A2P6RZX1, A0A2P6RZY7, A0A2P6S7T9, A0A2P6SCW5, A0A2P6SCW6, A0A2P6SG34, A0A2P6SGU2, A0A2P6SGU4, A0A2P6SGY3, A0A2P6SQ08, A0A2P6SQ70
Steroid biosynthesis, and Squalene-hopene cyclase N-terminal domain: A0A2P6P505, A0A2P6P7X3, A0A2P6PBT3, A0A2P6PJI4, A0A2P6PJM0, A0A2P6PJN2, A0A2P6PJN4, A0A2P6PJN6, A0A2P6PJP5, A0A2P6PJV3, A0A2P6PPV8, A0A2P6PWY3, A0A2P6PZD6, A0A2P6PZR6, A0A2P6Q128, A0A2P6QJ67, A0A2P6QNU8, A0A2P6QNW9, A0A2P6QP34, A0A2P6QRY8, A0A2P6QS06, A0A2P6QS28, A0A2P6QUG2, A0A2P6QVL5, A0A2P6QXK5, A0A2P6QY06, A0A2P6QZX5, A0A2P6R003, A0A2P6R4M8, A0A2P6RBH2, A0A2P6RPE0, A0A2P6RZE8, A0A2P6RZG5, A0A2P6RZH7, A0A2P6RZH9, A0A2P6RZI5, A0A2P6RZI7, A0A2P6RZP6, A0A2P6RZX1, A0A2P6RZY7, A0A2P6S7T9, A0A2P6SCW5, A0A2P6SCW6, A0A2P6SG34, A0A2P6SGU4, A0A2P6SQ08, A0A2P6SQ70
Steroid biosynthesis, and Squalene-hopene cyclase N-terminal domain: A0A2P6P505, A0A2P6P7X3, A0A2P6PBT3, A0A2P6PJI4, A0A2P6PJM0, A0A2P6PJN2, A0A2P6PJN4, A0A2P6PJN6, A0A2P6PJV3, A0A2P6PPV8, A0A2P6PWY3, A0A2P6PZD6, A0A2P6PZR6, A0A2P6QJ67, A0A2P6QNU8, A0A2P6QNW9, A0A2P6QP34, A0A2P6QRY8, A0A2P6QS06, A0A2P6QS28, A0A2P6QUG2, A0A2P6QVL5, A0A2P6QXK5, A0A2P6QY06, A0A2P6QZX5, A0A2P6R003, A0A2P6R4M8, A0A2P6RBH2, A0A2P6RPE0, A0A2P6RZG5, A0A2P6RZH7, A0A2P6RZH9, A0A2P6RZI5, A0A2P6RZP6, A0A2P6RZX1, A0A2P6RZY7, A0A2P6S7T9, A0A2P6SCW5, A0A2P6SCW6, A0A2P6SG34, A0A2P6SGU4, A0A2P6SQ08
Sesquiterpenoid and triterpenoid biosynthesis: A0A2P6PJI4, A0A2P6PJM0, A0A2P6PJN2, A0A2P6PJN4, A0A2P6PJN6, A0A2P6PPV8, A0A2P6QNW9, A0A2P6QRY8, A0A2P6QVL5, A0A2P6QXK5, A0A2P6QY06, A0A2P6RPE0, A0A2P6RZG5, A0A2P6RZH7, A0A2P6RZH9, A0A2P6RZI5, A0A2P6RZX1, A0A2P6RZY7, A0A2P6SCW5, A0A2P6SCW6, A0A2P6SQ08
Sesquiterpenoid and triterpenoid biosynthesis: A0A2P6PJN4, A0A2P6PPV8, A0A2P6QNW9, A0A2P6QVL5, A0A2P6QXK5, A0A2P6RPE0, A0A2P6RZG5, A0A2P6RZH7, A0A2P6RZH9, A0A2P6RZX1, A0A2P6SCW6
Mixed, incl. Squalene-hopene cyclase C-terminal domain, and Squalene/phytoene synthase, conserved site: A0A2P6PPV8, A0A2P6QNW9, A0A2P6QXK5, A0A2P6RPE0, A0A2P6RZG5
Eukaryotic 43S preinitiation complex: A0A2P6PDK9, A0A2P6PH32, A0A2P6Q024, A0A2P6QEM6, A0A2P6QVC0, A0A2P6R4I2, A0A2P6REK3, A0A2P6RL12, A0A2P6S3U6, A0A2P6SL28
Terpene synthase, conserved site, and FAD dependent oxidoreductase: A0A2P6PJI4, A0A2P6QRY8, A0A2P6RZI5, A0A2P6SCW5, A0A2P6SQ08
Steroid biosynthesis: A0A2P6P505, A0A2P6P7X3, A0A2P6PBT3, A0A2P6PJV3, A0A2P6PWY3, A0A2P6PZD6, A0A2P6PZR6, A0A2P6QJ67, A0A2P6QP34, A0A2P6QUG2, A0A2P6QZX5, A0A2P6R003, A0A2P6R4M8, A0A2P6RBH2, A0A2P6RZP6, A0A2P6S7T9, A0A2P6SG34
Mixed, incl. Cholesterol biosynthesis via desmosterol, and C-4 methylsterol oxidase activity: A0A2P6P7X3, A0A2P6PJV3, A0A2P6PWY3, A0A2P6PZR6, A0A2P6QJ67, A0A2P6QZX5, A0A2P6R003, A0A2P6R4M8, A0A2P6RBH2, A0A2P6RZP6, A0A2P6S7T9, A0A2P6SG34
Mixed, incl. C-4 methylsterol oxidase activity, and Sterol biosynthesis ERG24/DHCR-like: A0A2P6P7X3, A0A2P6PJV3, A0A2P6R003, A0A2P6RBH2, A0A2P6S7T9, A0A2P6SG34
Eukaryotic 43S preinitiation complex: A0A2P6QEM6, A0A2P6QVC0, A0A2P6REK3, A0A2P6RL12, A0A2P6SL28
Squalene monooxygenase, and Beta-amyrin synthase activity: A0A2P6P1H3, A0A2P6P1H7, A0A2P6P1I2, A0A2P6PJH7, A0A2P6PJI8, A0A2P6PJM1, A0A2P6PJM4, A0A2P6PJM8, A0A2P6PJN1, A0A2P6QEY0, A0A2P6QEY2, A0A2P6QXM0, A0A2P6QXM2, A0A2P6QXU6, A0A2P6RPB0, A0A2P6RPC6, A0A2P6RS02, A0A2P6RZF4, A0A2P6RZG4, A0A2P6RZH5, A0A2P6RZH6, A0A2P6RZI8, A0A2P6SBU9, A0A2P6SBY1
Squalene monooxygenase, and Squalene cyclase: A0A2P6PJH7, A0A2P6PJI8, A0A2P6PJM4, A0A2P6QXM0, A0A2P6QXM2, A0A2P6QXU6, A0A2P6RPB0, A0A2P6RS02, A0A2P6RZG4, A0A2P6RZH5, A0A2P6RZH6, A0A2P6SBY1
PFTB repeat, and Squalene monooxygenase: A0A2P6PJI8, A0A2P6QXM0, A0A2P6QXU6, A0A2P6RZG4, A0A2P6SBY1
Squalene epoxidase, and Beta-amyrin synthase activity: A0A2P6P1H3, A0A2P6P1H7, A0A2P6P1I2, A0A2P6PJM1, A0A2P6PJM8, A0A2P6PJN1, A0A2P6QEY0, A0A2P6QEY2, A0A2P6RPC6, A0A2P6RZF4, A0A2P6RZI8, A0A2P6SBU9
